Butanoate metabolism - Brevundimonas nasdae
KEGG pathway bnd00650
Organism: Brevundimonas nasdae (Prokaryotes > Bacteria > Alphaproteobacteria > Brevundimonas)
The steps and any description are KEGG's general ones. This genome's genes are matched to them by orthology.
Class: Metabolism > Carbohydrate metabolism

## GABA (gamma-Aminobutyrate) shunt (module M00027, partly present)
1) L-Glutamate => 4-Aminobutanoate. Reaction R00261. No gene is listed for this step.
2) 4-Aminobutanoate <=> Succinate semialdehyde. 4-Aminobutanoate + 2-Oxoglutarate <=> Succinate semialdehyde + L-Glutamate (R01648, EC 2.6.1.19). Catalysed by 4-aminobutyrate aminotransferase / (S)-3-amino-2-methylpropionate transaminase / 5-aminovalerate transaminase: KWG56_07915.
3) Succinate semialdehyde => Succinate. Succinate semialdehyde + NAD+ + H2O <=> Succinate + NADH + H+ (R00713, EC 1.2.1.16). Catalysed by succinate-semialdehyde dehydrogenase / glutarate-semialdehyde dehydrogenase: KWG56_16960. Alternatively: Succinate semialdehyde + NADP+ + H2O <=> Succinate + NADPH + H+ (R00714, EC 1.2.1.16, 1.2.1.79). Catalysed by succinate-semialdehyde dehydrogenase / glutarate-semialdehyde dehydrogenase: KWG56_16960.

## Ketone body biosynthesis, acetyl-CoA => acetoacetate/3-hydroxybutyrate/acetone (module M00088, partly present)
1) Acetyl-CoA <=> Acetoacetyl-CoA. 2 Acetyl-CoA <=> CoA + Acetoacetyl-CoA (R00238, EC 2.3.1.9). Catalysed by acetyl-CoA C-acetyltransferase: KWG56_10840, KWG56_10925, KWG56_13130, KWG56_14490.
2) Acetoacetyl-CoA + Acetyl-CoA => (S)-3-Hydroxy-3-methylglutaryl-CoA. Reaction R01978. No gene is listed for this step.
3) (S)-3-Hydroxy-3-methylglutaryl-CoA => Acetoacetate + Acetyl-CoA. (S)-3-Hydroxy-3-methylglutaryl-CoA <=> Acetyl-CoA + Acetoacetate (R01360, EC 4.1.3.4). Catalysed by hydroxymethylglutaryl-CoA lyase: KWG56_14515.
4) Acetoacetate <=> (R)-3-Hydroxybutanoate. (R)-3-Hydroxybutanoate + NAD+ <=> Acetoacetate + NADH + H+ (R01361, EC 1.1.1.30). Catalysed by 3-hydroxybutyrate dehydrogenase: KWG56_04915.
5) From the product of step 3: Acetoacetate => Acetone. Reaction R01366. No gene is listed for this step.

## Further reactions
Acetoacetate <=> Acetoacetyl-CoA. Succinyl-CoA + Acetoacetate <=> Succinate + Acetoacetyl-CoA (R00410, EC 2.8.3.5). Catalysed by 3-oxoacid CoA-transferase subunit A: KWG56_08845; 3-oxoacid CoA-transferase subunit B: KWG56_08850.
Succinate <=> Fumarate. Quinone + Succinate <=> Hydroquinone + Fumarate (R02164, EC 1.3.5.1). Catalysed by succinate dehydrogenase flavoprotein subunit: sdhA (KWG56_16105); succinate dehydrogenase iron-sulfur subunit: KWG56_16110; succinate dehydrogenase cytochrome b subunit: sdhC (KWG56_16095); succinate dehydrogenase membrane anchor subunit: sdhD (KWG56_16100).
Pyruvate => (S)-2-Acetolactate. (S)-2-Acetolactate + CO2 <=> 2 Pyruvate (R00226, EC 2.2.1.6). Catalysed by acetolactate synthase I/II/III large subunit: ilvG (KWG56_10290); acetolactate synthase II small subunit: KWG56_10285.
Diacetyl => (S)-Acetoin. Diacetyl + NADH + H+ <=> (S)-Acetoin + NAD+ (R09078, EC 1.1.1.304). Catalysed by meso-butanediol dehydrogenase / (S,S)-butanediol dehydrogenase / diacetyl reductase: KWG56_03940.
(S)-Acetoin <=> (S,S)-Butane-2,3-diol. (S,S)-Butane-2,3-diol + NAD+ <=> (S)-Acetoin + NADH + H+ (R03707, EC 1.1.1.76). Catalysed by meso-butanediol dehydrogenase / (S,S)-butanediol dehydrogenase / diacetyl reductase: KWG56_03940.
Crotonoyl-CoA <=> (S)-3-Hydroxybutanoyl-CoA. (S)-3-Hydroxybutanoyl-CoA <=> Crotonoyl-CoA + H2O (R03026, EC 4.2.1.17). Catalysed by 3-hydroxyacyl-CoA dehydrogenase / enoyl-CoA hydratase / 3-hydroxybutyryl-CoA epimerase: KWG56_13125.
(S)-3-Hydroxybutanoyl-CoA <=> Acetoacetyl-CoA. (S)-3-Hydroxybutanoyl-CoA + NAD+ <=> Acetoacetyl-CoA + NADH + H+ (R01975, EC 1.1.1.35). Catalysed by 3-hydroxyacyl-CoA dehydrogenase / enoyl-CoA hydratase / 3-hydroxybutyryl-CoA epimerase: KWG56_13125.
(S)-3-Hydroxybutanoyl-CoA <=> Acetoacetyl-CoA. (S)-3-Hydroxybutanoyl-CoA + NADP+ <=> Acetoacetyl-CoA + NADPH + H+ (R01976, EC 1.1.1.157). Catalysed by 3-hydroxybutyryl-CoA dehydrogenase: KWG56_15340.
(S)-3-Hydroxybutanoyl-CoA <=> (R)-3-Hydroxybutanoyl-CoA (R03276, EC 5.1.2.3). Catalysed by 3-hydroxyacyl-CoA dehydrogenase / enoyl-CoA hydratase / 3-hydroxybutyryl-CoA epimerase: KWG56_13125.
(R)-3-Hydroxybutanoyl-CoA <=> Acetoacetyl-CoA. (R)-3-Hydroxybutanoyl-CoA + NADP+ <=> Acetoacetyl-CoA + NADPH + H+ (R01977, EC 1.1.1.36). Catalysed by acetoacetyl-CoA reductase: phbB (KWG56_11390).
(R)-3-Hydroxybutanoyl-CoA <=> Crotonoyl-CoA. (R)-3-Hydroxybutanoyl-CoA <=> Crotonoyl-CoA + H2O (R03027, EC 4.2.1.55). Catalysed by 3-hydroxybutyryl-CoA dehydratase: KWG56_09950.
(R)-3-Hydroxybutanoyl-CoA <=> Poly-beta-hydroxybutyrate. n (R)-3-Hydroxybutanoyl-CoA <=> Poly-beta-hydroxybutyrate + n CoA (R04254, EC 2.3.1.304). Catalysed by poly[(R)-3-hydroxyalkanoate] polymerase subunit PhaC: phaC (KWG56_05100).
Poly-beta-hydroxybutyrate <=> (R)-3-((R)-3-Hydroxybutanoyloxy)butanoate. Poly-beta-hydroxybutyrate + H2O <=> Poly[(R)-3-hydroxybutanoate]x + (R)-3-((R)-3-Hydroxybutanoyloxy)butanoate (R05118, EC 3.1.1.75). Catalysed by poly(3-hydroxybutyrate) depolymerase: phaZ (KWG56_15530).
Succinyl-CoA <=> Succinate. Succinyl-CoA + Acetate <=> Acetyl-CoA + Succinate (R10343, EC 2.8.3.18). Catalysed by succinyl-CoA:acetate CoA-transferase: KWG56_05320.
meso-2,3-Butanediol <=> (R)-Acetoin. meso-2,3-Butanediol + NAD+ <=> (R)-Acetoin + NADH + H+ (R10505, EC 1.1.1.-). Catalysed by meso-butanediol dehydrogenase / (S,S)-butanediol dehydrogenase / diacetyl reductase: KWG56_03940.
